Lanosterol biosynthesis in Cochlearius cochlearius

Class: Terpene metabolism. Proteins placed by automatic annotation (unreviewed entries).

Sub-pathway: lanosterol from farnesyl diphosphate
Step 1 of 3: squalene synthase (EC 2.5.1.21). Genes: Fdft1 (COCCOC_R11535, A0A7K8PYX3)
  2 (2E,6E)-farnesyl diphosphate + NADH + H(+) = squalene + 2 diphosphate + NAD(+) [RHEA:32299]
  2 (2E,6E)-farnesyl diphosphate + NADPH + H(+) = squalene + 2 diphosphate + NADP(+) [RHEA:32295]
  presqualene diphosphate + NADPH + H(+) = squalene + diphosphate + NADP(+) [RHEA:22232]
  2 (2E,6E)-farnesyl diphosphate = presqualene diphosphate + diphosphate [RHEA:22672]
  presqualene diphosphate + NADH + H(+) = squalene + diphosphate + NAD(+) [RHEA:22228]
Step 2 of 3: squalene monooxygenase (EC 1.14.14.17). Genes: Sqle (COCCOC_R03638, A0A7K8P6S8)
  squalene + reduced [NADPH--hemoprotein reductase] + O2 = (S)-2,3-epoxysqualene + oxidized [NADPH--hemoprotein reductase] + H2O + H(+) [RHEA:25282]
